Organism: Zea mays
Source: MapMan bin assignment (PLAZA 5.0)

Cytoplasm-localized complex (17):
- LOC100216590 (uncharacterized LOC100216590)
- LOC100272864 (uncharacterized LOC100272864)
- LOC100273048 (CAPIP1)
- LOC100273694 (uncharacterized LOC100273694)
- LOC100274679 (uncharacterized LOC100274679)
- LOC100281468 (uncharacterized LOC100281468)
- LOC100281868 (uncharacterized LOC100281868)
- LOC100283932 (protein phosphatase 2C ABI2)
- LOC100284319 (uncharacterized LOC100284319)
- LOC100382238 (uncharacterized LOC100382238)
- LOC100383409 (uncharacterized LOC100383409)
- LOC100383950 (Abscisic acid receptor PYL2)
- LOC103634514 (abscisic acid receptor PYL4-like)
- LOC103635987 (protein phosphatase 2C 50)
- LOC109941434 (probable protein phosphatase 2C 6)
- Zm00001eb072730
- Zm00001eb368560

Recruitment factor (4):
- LOC100193590 (uncharacterized LOC100193590)
- LOC100193853 (uncharacterized LOC100193853)
- LOC103631888 (uncharacterized LOC103631888)
- LOC103636093 (probable ADP-ribosylation factor GTPase-activating protein AGD11)

Regulatory phosphatase positive regulator (1):
- LOC103634046 (protein FAF-like, chloroplastic)

Plasma membrane-localized (2):
- LOC100272676 (uncharacterized LOC100272676)
- Zm00001eb027530

MapMan bin: Phytohormone action > abscisic acid > perception and signalling > receptor activities
Identifier: 11.1.2.1
Parent bin: Phytohormone action > abscisic acid > perception and signalling
Child terms with annotated genes: Phytohormone action > abscisic acid > perception and signalling > receptor activities > cytoplasm-localized receptor complex (17); Phytohormone action > abscisic acid > perception and signalling > receptor activities > recruitment factor (CAR) (4); Phytohormone action > abscisic acid > perception and signalling > receptor activities > regulatory phosphatase positive regulator (EAR1) (1); Phytohormone action > abscisic acid > perception and signalling > receptor activities > plasma membrane-localized receptor (GTG) (2)
